Metabolism and regulation

Organism: Ficus carica
Source: Plant Reactome R-FCR-2744345; GO: metabolic process (GO:0008152)

Inferred computationally, by protein orthology, from the curated rice pathway; names of forms and residue numbers follow that pathway's proteins.

Sub-pathways:
- Generation of precursor metabolites and energy
- Amino acid metabolism
- Amine and polyamine biosynthesis
- Carbohydrate metabolism
- Cofactor biosyntheses
- Detoxification
- Hormone signaling, transport, and metabolism
- Secondary metabolism
- Fatty acid and lipid metabolism
- Inorganic nutrients metabolism
- Nucleotide metabolism
- Photorespiration

Members (sub-pathways included) (883): FCD_00000034, FCD_00000037, FCD_00000039, FCD_00000053, FCD_00000087, FCD_00000091, FCD_00000096, FCD_00000112, FCD_00000115, FCD_00000128, FCD_00000140, FCD_00000324, FCD_00000392, FCD_00000397, FCD_00000401, FCD_00000420, FCD_00000436, FCD_00000466, FCD_00000476, FCD_00000519, FCD_00000562, FCD_00000599, FCD_00000604, FCD_00000609, FCD_00000625, FCD_00000633, FCD_00000666, FCD_00000700, FCD_00000759, FCD_00000782, FCD_00000788, FCD_00000875, FCD_00000891, FCD_00000924, FCD_00000979, FCD_00000992, FCD_00001007, FCD_00001051, FCD_00001053, FCD_00001085, FCD_00001104, FCD_00001129, FCD_00001155, FCD_00001221, FCD_00001265, FCD_00001287, FCD_00001314, FCD_00001360, FCD_00001403, FCD_00001482, FCD_00001507, FCD_00001541, FCD_00001544, FCD_00001585, FCD_00001586, FCD_00001717, FCD_00001727, FCD_00001730, FCD_00001772, FCD_00001818, FCD_00001847, FCD_00001860, FCD_00001877, FCD_00001881, FCD_00001882, FCD_00002026, FCD_00002029, FCD_00002072, FCD_00002073, FCD_00002074, FCD_00002164, FCD_00002175, FCD_00002201, FCD_00002202, FCD_00002287, FCD_00002373, FCD_00002459, FCD_00002475, FCD_00002514, FCD_00002627, FCD_00002637, FCD_00002639, FCD_00002758, FCD_00002766, FCD_00002768, FCD_00002773, FCD_00002833, FCD_00002852, FCD_00002887, FCD_00002892, FCD_00003021, FCD_00003026, FCD_00003059, FCD_00003072, FCD_00003100, FCD_00003105, FCD_00003110, FCD_00003160, FCD_00003173, FCD_00003228, FCD_00003321, FCD_00003425, FCD_00003481, FCD_00003497, FCD_00003519, FCD_00003610, FCD_00003655, FCD_00003661, FCD_00003662, FCD_00003716, FCD_00003744, FCD_00003767, FCD_00003911, FCD_00003930, FCD_00003985, FCD_00004028, FCD_00004059, FCD_00004104, FCD_00004132, FCD_00004175, FCD_00004210, FCD_00004220, FCD_00004275, FCD_00004327, FCD_00004545, FCD_00004607, FCD_00004714, FCD_00004743, FCD_00004744, FCD_00004750, FCD_00004806, FCD_00004944, FCD_00004957, FCD_00004969, FCD_00005009, FCD_00005092, FCD_00005189, FCD_00005247, FCD_00005255, FCD_00005256, FCD_00005258, FCD_00005259, FCD_00005329, FCD_00005330, FCD_00005331, FCD_00005358, FCD_00005363, FCD_00005364, FCD_00005384, FCD_00005385, FCD_00005391, FCD_00005409, FCD_00005468, FCD_00005474, FCD_00005509, FCD_00005536, FCD_00005544, FCD_00005550, FCD_00005571, FCD_00005573, FCD_00005575, FCD_00005598, FCD_00005626, FCD_00005671, FCD_00005713, FCD_00005714, FCD_00005742, FCD_00005823, FCD_00005824, FCD_00005838, FCD_00005878, FCD_00005906, FCD_00005990, FCD_00005996, FCD_00006019, FCD_00006080, FCD_00006093, FCD_00006097, FCD_00006140, FCD_00006149, FCD_00006213, FCD_00006349, FCD_00006418, FCD_00006430, FCD_00006463, FCD_00006566, FCD_00006593, FCD_00006609, FCD_00006692, FCD_00006779, FCD_00006800, FCD_00006817, FCD_00006858, FCD_00007004, FCD_00007035, FCD_00007041, FCD_00007051, FCD_00007063, FCD_00007178, FCD_00007188, FCD_00007302, FCD_00007403, FCD_00007438, FCD_00007474, FCD_00007480, FCD_00007485, FCD_00007489, FCD_00007584, FCD_00007610, FCD_00007627, FCD_00007708, FCD_00007739, FCD_00007757, FCD_00007782, FCD_00007797, FCD_00007919, FCD_00007955, FCD_00007965, FCD_00007987, FCD_00008048, FCD_00008053, FCD_00008139, FCD_00008166, FCD_00008190, FCD_00008212, FCD_00008234, FCD_00008235, FCD_00008238, FCD_00008250, FCD_00008309, FCD_00008364, FCD_00008436, FCD_00008500, FCD_00008559, FCD_00008586, FCD_00008610, FCD_00008631, FCD_00008717, FCD_00008718, FCD_00008719, FCD_00008731, FCD_00008749, FCD_00008766, FCD_00008767, FCD_00008815, FCD_00008835, FCD_00008871, FCD_00008905, FCD_00008924, FCD_00008929, FCD_00008940, FCD_00008998, FCD_00009014, FCD_00009036, FCD_00009046, FCD_00009123, FCD_00009137, FCD_00009140, FCD_00009152, FCD_00009154, FCD_00009178, FCD_00009202, FCD_00009210, FCD_00009227, FCD_00009264, FCD_00009315, FCD_00009340, FCD_00009439, FCD_00009510, FCD_00009571, FCD_00009579, FCD_00009600, FCD_00009666, FCD_00009778, FCD_00009823, FCD_00009824, FCD_00009878, FCD_00009924, FCD_00010041, FCD_00010046, FCD_00010049, FCD_00010131, FCD_00010133, FCD_00010159, FCD_00010213, FCD_00010215, FCD_00010257, FCD_00010301, FCD_00010326, FCD_00010473, FCD_00010483, FCD_00010516, FCD_00010517, FCD_00010529, FCD_00010573, FCD_00010579, FCD_00010593, FCD_00010616, FCD_00010620, FCD_00010622, FCD_00010669, FCD_00010712, FCD_00010719, FCD_00010746, FCD_00010755, FCD_00010757, FCD_00010763, FCD_00010782, FCD_00010784, FCD_00010786, FCD_00010789, FCD_00010813, FCD_00010858, FCD_00010873, FCD_00010881, FCD_00010946, FCD_00011055, FCD_00011056, FCD_00011061, FCD_00011068, FCD_00011069, FCD_00011091, FCD_00011139, FCD_00011140, FCD_00011235, FCD_00011409, FCD_00011420, FCD_00011427, FCD_00011488, FCD_00011612, FCD_00011646, FCD_00011648, FCD_00011705, FCD_00011721, FCD_00011746, FCD_00011868, FCD_00011897, FCD_00011906, FCD_00012014, FCD_00012065, FCD_00012067, FCD_00012068, FCD_00012096, FCD_00012099, FCD_00012228, FCD_00012229, FCD_00012239, FCD_00012273, FCD_00012377, FCD_00012433, FCD_00012436, FCD_00012449, FCD_00012488, FCD_00012599, FCD_00012620, FCD_00012626, FCD_00012797, FCD_00012854, FCD_00012855, FCD_00012967, FCD_00012993, FCD_00013001, FCD_00013053, FCD_00013054, FCD_00013091, FCD_00013092, FCD_00013197, FCD_00013331, FCD_00013443, FCD_00013622, FCD_00013783, FCD_00013796, FCD_00013854, FCD_00013929, FCD_00013930, FCD_00014018, FCD_00014019, FCD_00014020, FCD_00014101, FCD_00014133, FCD_00014157, FCD_00014160, FCD_00014164, FCD_00014211, FCD_00014320, FCD_00014391, FCD_00014401, FCD_00014446, FCD_00014538, FCD_00014562, FCD_00014572, FCD_00014582, FCD_00014648, FCD_00014709, FCD_00014784, FCD_00014805, FCD_00014806, FCD_00014820, FCD_00014863, FCD_00014939, FCD_00014957, FCD_00014999, FCD_00015075, FCD_00015079, FCD_00015229, FCD_00015245, FCD_00015255, FCD_00015301, FCD_00015352, FCD_00015362, FCD_00015365, FCD_00015392, FCD_00015433, FCD_00015489, FCD_00015562, FCD_00015586, FCD_00015598, FCD_00015611, FCD_00015772, FCD_00015779, FCD_00015780, FCD_00015833, FCD_00015845, FCD_00015872, FCD_00015885, FCD_00015942, FCD_00015945, FCD_00015948, FCD_00016093, FCD_00016179, FCD_00016199, FCD_00016221, FCD_00016240, FCD_00016296, FCD_00016326, FCD_00016344, FCD_00016350, FCD_00016351, FCD_00016384, FCD_00016449, FCD_00016562, FCD_00016644, FCD_00016645, FCD_00016691, FCD_00016726, FCD_00016740, FCD_00016767, FCD_00016844, FCD_00016956, FCD_00017007, FCD_00017040, FCD_00017067, FCD_00017068, FCD_00017088, FCD_00017107, FCD_00017276, FCD_00017308, FCD_00017383, FCD_00017430, FCD_00017510, FCD_00017603, FCD_00017604, FCD_00017606, FCD_00017609, FCD_00017870, FCD_00017873, FCD_00017877, FCD_00017878, FCD_00017925, FCD_00017952, FCD_00017958, FCD_00017960, FCD_00017975, FCD_00018071, FCD_00018090, FCD_00018095, FCD_00018168, FCD_00018169, FCD_00018171, FCD_00018240, FCD_00018243, FCD_00018247, FCD_00018267, FCD_00018336, FCD_00018383, FCD_00018388, FCD_00018403, FCD_00018472, FCD_00018495, FCD_00018556, FCD_00018597, FCD_00018602, FCD_00018675, FCD_00018676, FCD_00018694, FCD_00018724, FCD_00018730, FCD_00018746, FCD_00018774, FCD_00018896, FCD_00018976, FCD_00018985, FCD_00019010, FCD_00019141, FCD_00019158, FCD_00019197, FCD_00019266, FCD_00019289, FCD_00019342, FCD_00019352, FCD_00019360, FCD_00019367, FCD_00019370, FCD_00019454, FCD_00019491, FCD_00019492, FCD_00019582, FCD_00019583, FCD_00019663, FCD_00019680, FCD_00019681, FCD_00019685, FCD_00019698, FCD_00019726, FCD_00019767, FCD_00019957, FCD_00019958, FCD_00019959, FCD_00019960, FCD_00020070, FCD_00020082, FCD_00020109, FCD_00020325, FCD_00020359, FCD_00020370, FCD_00020480, FCD_00020579, FCD_00020671, FCD_00020684, FCD_00020692, FCD_00020711, FCD_00020730, FCD_00020770, FCD_00020812, FCD_00020858, FCD_00021016, FCD_00021017, FCD_00021036, FCD_00021037, FCD_00021118, FCD_00021147, FCD_00021160, FCD_00021237, FCD_00021260, FCD_00021337, FCD_00021408, FCD_00021539, FCD_00021563, FCD_00021567, FCD_00021568, FCD_00021647, FCD_00021716, FCD_00021732, FCD_00021736, FCD_00021747, FCD_00021850, FCD_00021855, FCD_00021872, FCD_00021916, FCD_00022170, FCD_00022191, FCD_00022227, FCD_00022287, FCD_00022326, FCD_00022338, FCD_00022422, FCD_00022438, FCD_00022556, FCD_00022562, FCD_00022576, FCD_00022716, FCD_00022740, FCD_00022741, FCD_00022754, FCD_00022770, FCD_00022811, FCD_00022861, FCD_00022972, FCD_00023050, FCD_00023159, FCD_00023187, FCD_00023196, FCD_00023197, FCD_00023217, FCD_00023221, FCD_00023232, FCD_00023280, FCD_00023299, FCD_00023334, FCD_00023486, FCD_00023541, FCD_00023609, FCD_00023644, FCD_00023741, FCD_00023763, FCD_00023838, FCD_00023859, FCD_00023877, FCD_00023992, FCD_00023995, FCD_00024014, FCD_00024067, FCD_00024098, FCD_00024211, FCD_00024217, FCD_00024380, FCD_00024461, FCD_00024472, FCD_00024497, FCD_00024600, FCD_00024614, FCD_00024619, FCD_00024669, FCD_00024733, FCD_00024758, FCD_00024795, FCD_00024797, FCD_00024803, FCD_00024813, FCD_00024843, FCD_00024867, FCD_00024896, FCD_00024898, FCD_00024905, FCD_00024964, FCD_00025006, FCD_00025008, FCD_00025046, FCD_00025051, FCD_00025052, FCD_00025056, FCD_00025067, FCD_00025087, FCD_00025107, FCD_00025144, FCD_00025149, FCD_00025276, FCD_00025278, FCD_00025280, FCD_00025281, FCD_00025288, FCD_00025289, FCD_00025290, FCD_00025302, FCD_00025324, FCD_00025350, FCD_00025374, FCD_00025393, FCD_00025394, FCD_00025397, FCD_00025501, FCD_00025528, FCD_00025606, FCD_00025651, FCD_00025700, FCD_00025736, FCD_00025754, FCD_00025870, FCD_00025966, FCD_00025967, FCD_00025985, FCD_00025986, FCD_00025993, FCD_00026048, FCD_00026068, FCD_00026096, FCD_00026171, FCD_00026188, FCD_00026207, FCD_00026233, FCD_00026289, FCD_00026319, FCD_00026370, FCD_00026374, FCD_00026428, FCD_00026441, FCD_00026467, FCD_00026468, FCD_00026556, FCD_00026631, FCD_00026704, FCD_00026747, FCD_00026758, FCD_00026760, FCD_00026786, FCD_00026869, FCD_00026882, FCD_00026887, FCD_00026888, FCD_00026914, FCD_00026971, FCD_00026976, FCD_00027007, FCD_00027009, FCD_00027011, FCD_00027089, FCD_00027211, FCD_00027239, FCD_00027278, FCD_00027295, FCD_00027320, FCD_00027333, FCD_00027557, FCD_00027558, FCD_00027614, FCD_00027616, FCD_00027734, FCD_00027953, FCD_00027958, FCD_00027982, FCD_00028096, FCD_00028142, FCD_00028166, FCD_00028249, FCD_00028278, FCD_00028293, FCD_00028317, FCD_00028340, FCD_00028341, FCD_00028363, FCD_00028382, FCD_00028585, FCD_00028608, FCD_00028742, FCD_00028856, FCD_00028891, FCD_00028900, FCD_00028963, FCD_00028966, FCD_00029000, FCD_00029065, FCD_00029069, FCD_00029091, FCD_00029195, FCD_00029225, FCD_00029248, FCD_00029274, FCD_00029342, FCD_00029350, FCD_00029352, FCD_00029373, FCD_00029397, FCD_00029465, FCD_00029467, FCD_00029547, FCD_00029557, FCD_00029581, FCD_00029611, FCD_00029673, FCD_00029715, FCD_00029781, FCD_00029828, FCD_00029914, FCD_00029916, FCD_00029923, FCD_00030044, FCD_00030250, FCD_00030275, FCD_00030309, FCD_00030318, FCD_00030566, FCD_00030587, FCD_00030635, FCD_00030664, FCD_00030665, FCD_00030885, FCD_00030893, FCD_00030897, FCD_00030940, FCD_00030963, FCD_00031044, FCD_00031048, FCD_00031131, FCD_00031211, FCD_00031221, FCD_00031287, FCD_00031427, FCD_00031705, FCD_00031794, FCD_00031899, FCD_00032057, FCD_00032138, FCD_00032146, FCD_00032153, FCD_00032220, FCD_00032224, FCD_00032289, FCD_00032300, FCD_00032372, FCD_00032373, FCD_00032400, FCD_00032415, FCD_00032592, FCD_00032707, FCD_00032725, FCD_00032900, FCD_00032910, FCD_00033007, FCD_00033221, FCD_00033353, FCD_00033504, FCD_00033553, FCD_00033725, FCD_00033727, FCD_00033729, FCD_00033736, FCD_00033807, FCD_00033883, FCD_00034043, FCD_00034074, FCD_00034075, FCD_00034076, FCD_00034122, FCD_00034216, FCD_00034325, FCD_00034370, FCD_00034484, FCD_00034594, FCD_00034597, FCD_00034638, FCD_00034669, FCD_00034822, FCD_00034874, FCD_00034892, FCD_00034923, FCD_00034928, FCD_00034936, FCD_00034998, FCD_00034999, FCD_00035004, FCD_00035008, FCD_00035148, FCD_00035165, FCD_00035192, FCD_00035227, FCD_00035277, FCD_00035373, FCD_00035436, FCD_00035546, FCD_00035599, FCD_00035729, FCD_00035809, FCD_00035844, FCD_00035995, FCD_00036035, FCD_00036177, FCD_00036286, FCD_00036288, FCD_00036332, FCD_00036382, FCD_00036390, FCD_00036431, FCD_00036572, FCD_00036582, FCD_00036647, FCD_00036671, FCD_00036734, FCD_00036800, FCD_00036870, FCD_00036871, FCD_00036884, FCD_00036919, FCD_00037136, FCD_00037168, FCD_00037173, FCD_00037274, FCD_00037466, FCD_00037539, FCD_00037590, FCD_00037693, FCD_00037791, FCD_00037936, FCD_00038230
Oryza sativa Japonica Group genes: CPK13, CPK5, RBOHE, RBOHF